# TIGD6
Organism: Homo sapiens
Evidence: text mining, prediction, high-throughput screens or automatic expansion of pathway diagrams; not curated as such by hand
Identifier: Q17RP2
Protein name: Tigger transposable element-derived protein 6

Text-mined or predicted regulation:
Transcription factors without a cited paper, each regulates transcription of TIGD6: FOXA1, GATA3, STAT1 [PAZAR, DoRothEA confidence D]; GABPA [ENCODE-proximal]; TFAP2C [JASPAR, PAZAR, DoRothEA confidence C]

Intercellular roles and location: intracellular